Lipid IV(A) biosynthesis in Phaeobacter italicus

Class: Glycolipid biosynthesis. Proteins placed by automatic annotation (unreviewed entries).

Sub-pathway: lipid IV(A) from (3R)-3-hydroxytetradecanoyl-[acyl-carrier-protein] and UDP-N-acetyl-alpha-D-glucosamine
Step 1 of 6: acyl-[acyl-carrier-protein]--UDP-N-acetylglucosamine O-acyltransferase (EC 2.3.1.129). Genes: lpxA (NIT7321_02081, A0A0H5D3C9)
  a (3R)-hydroxyacyl-[ACP] + UDP-N-acetyl-alpha-D-glucosamine = a UDP-3-O-[(3R)-3-hydroxyacyl]-N-acetyl-alpha-D-glucosamine + holo-[ACP] [RHEA:67812]
Step 2 of 6: UDP-3-O-acyl-N-acetylglucosamine deacetylase (EC 3.5.1.108). Genes: lpxC (NIT7321_02333, A0A0H5D993)
  a UDP-3-O-[(3R)-3-hydroxyacyl]-N-acetyl-alpha-D-glucosamine + H2O = a UDP-3-O-[(3R)-3-hydroxyacyl]-alpha-D-glucosamine + acetate [RHEA:67816]
Step 6 of 6: tetraacyldisaccharide 4'-kinase (EC 2.7.1.130). Genes: lpxK (NIT7321_03398, A0A0H5DJ63)
  a lipid A disaccharide + ATP = a lipid IVA + ADP + H(+) [RHEA:67840]
